Selenocysteinyl-tRNA(Sec) biosynthesis in Desulforamulus profundi

Class: Aminoacyl-tRNA biosynthesis. Proteins placed by automatic annotation (unreviewed entries).

Sub-pathway: L-seryl-tRNA(Sec) from L-serine and tRNA(Sec)
Step 1 of 1: serine--tRNA ligase (EC 6.1.1.11). Genes: serS (P378_12280, A0A2C6MEF9)
  tRNA(Ser) + L-serine + ATP = L-seryl-tRNA(Ser) + AMP + diphosphate + H(+) [RHEA:12292]
  tRNA(Sec) + L-serine + ATP = L-seryl-tRNA(Sec) + AMP + diphosphate + H(+) [RHEA:42580]

Sub-pathway: selenocysteinyl-tRNA(Sec) from L-seryl-tRNA(Sec) (bacterial route)
Step 1 of 1: L-seryl-tRNA(Sec) selenium transferase (EC 2.9.1.1). Genes: selA (P378_04845, A0A2C6MGA8)
  L-seryl-tRNA(Sec) + selenophosphate + H(+) = L-selenocysteinyl-tRNA(Sec) + phosphate [RHEA:22728]
